A KEGG organism pathway
Organism: Malassezia restricta (Eukaryotes > Fungi > Basidiomycetes > Malasseziomycetes)
Projected from a reference pathway through KEGG orthologs, so not all of it need apply to this organism.

Reactions
  UDP-glucose => UDP-glucuronate. UDP-glucose + H2O + 2 NAD+ <=> UDP-glucuronate + 2 NADH + 2 H+ (R00286, EC 1.1.1.22). Catalysed by UDPglucose 6-dehydrogenase: MRET_3557.
  D-Mannose 1-phosphate <=> GDP-mannose. GTP + D-Mannose 1-phosphate <=> Diphosphate + GDP-mannose (R00885, EC 2.7.7.13). Catalysed by mannose-1-phosphate guanylyltransferase: MRET_1244.
  Ferricytochrome b5 => Ferrocytochrome b5. NADH + 2 Ferricytochrome b5 <=> NAD+ + 2 Ferrocytochrome b5 + H+ (R00100, EC 1.6.2.2). Catalysed by cytochrome-b5 reductase: MRET_1649, MRET_4334.
  D-Glucose 1-phosphate <=> UDP-glucose. UTP + D-Glucose 1-phosphate <=> Diphosphate + UDP-glucose (R00289, EC 2.7.7.9). Catalysed by UTP--glucose-1-phosphate uridylyltransferase: MRET_3902.
  N-Acetyl-alpha-D-glucosamine 1-phosphate => UDP-N-acetyl-alpha-D-glucosamine. UTP + N-Acetyl-alpha-D-glucosamine 1-phosphate <=> Diphosphate + UDP-N-acetyl-alpha-D-glucosamine (R00416, EC 2.7.7.23). Catalysed by UDP-N-acetylglucosamine/UDP-N-acetylgalactosamine diphosphorylase: MRET_1296.

This pathway is O-Antigen nucleotide sugar biosynthesis - Malassezia restricta.
KEGG pathway mrt00541
Class: Metabolism > Glycan biosynthesis and metabolism
